# Biosynthesis of unsaturated fatty acids - Baekduia alba
KEGG pathway bala01040
Organism: Baekduia alba (Prokaryotes > Bacteria > Actinomycetota > Baekduia)
Derived from the reference map by orthology, which does not show that the pathway is active here.
Class: Metabolism > Lipid metabolism

[Reactions]
  (6Z,9Z,12Z,15Z,18Z,21Z)-Tetracosahexaenoyl-CoA => (2E,6Z,9Z,12Z,15Z,18Z,21Z)-Tetracosaheptaenoyl-CoA. (6Z,9Z,12Z,15Z,18Z,21Z)-Tetracosahexaenoyl-CoA + Oxygen <=> (2E,6Z,9Z,12Z,15Z,18Z,21Z)-Tetracosaheptaenoyl-CoA + Hydrogen peroxide (R07934, EC 1.3.3.6). Catalysed by acyl-CoA oxidase: DSM104299_02755.
  (6Z,9Z,12Z,15Z,18Z)-Tetracosapentaenoyl-CoA => (2E,6Z,9Z,12Z,15Z,18Z)-Tetracosahexaenoyl-CoA. (6Z,9Z,12Z,15Z,18Z)-Tetracosapentaenoyl-CoA + Oxygen <=> (2E,6Z,9Z,12Z,15Z,18Z)-Tetracosahexaenoyl-CoA + Hydrogen peroxide (R07950, EC 1.3.3.6). Catalysed by acyl-CoA oxidase: DSM104299_02755.
  Stearoyl-CoA => Oleoyl-CoA. Stearoyl-CoA + 2 Ferrocytochrome b5 + Oxygen + 2 H+ <=> Oleoyl-CoA + 2 Ferricytochrome b5 + 2 H2O (R02222, EC 1.14.19.1). Catalysed by stearoyl-CoA desaturase (Delta-9 desaturase): DSM104299_00896, DSM104299_03175, DSM104299_05316.
  Links Stearoyl-CoA and Oleoyl-CoA. Stearoyl-CoA + NADPH + H+ + Oxygen <=> Oleoyl-CoA + NADP+ + 2 H2O (R12048, EC 1.14.19.-). Catalysed by NADPH-dependent stearoyl-CoA 9-desaturase: desA3 (DSM104299_04690); stearoyl-CoA 9-desaturase NADPH oxidoreductase: DSM104299_04689.
  Palmitoyl-CoA => Palmitoleoyl-CoA. Palmitoyl-CoA + 2 Ferrocytochrome b5 + Oxygen + 2 H+ <=> Palmitoleoyl-CoA + 2 Ferricytochrome b5 + 2 H2O (R12173, EC 1.14.19.1). Catalysed by stearoyl-CoA desaturase (Delta-9 desaturase): DSM104299_00896, DSM104299_03175, DSM104299_05316.
